Hepatocellular carcinoma - Arvicanthis niloticus (African grass rat)
KEGG pathway anu05225
Organism: Arvicanthis niloticus (African grass rat) (Eukaryotes > Animals > Mammals > Rodents)
Projected from a reference pathway through KEGG orthologs, so not all of it need apply to this organism.
Class: Human Diseases > Cancer: specific types

Interactions and regulation (reference wiring, genes placed by orthology)
- Key: -> activation, -| inhibition, => induced expression, =| repressed expression, --- binding, -+- dissociation, ..> indirect effect, -/- lost interaction, ... state change.
- Tgfa -> Egfr
- Egfr -> Shc1 group (Shc1, Shc2, Shc3, Shc4); Pik3cb group (Pik3cb, Pik3ca, Pik3cd, Pik3r3, Pik3r2, Pik3r1)
- Egfr -> Plcg1/Plcg2 (indirect effect)
- Shc1 group -> Grb2
- Grb2 -> Sos2/Sos1
- Sos2/Sos1 -> Hras/Kras/Nras
- Hras/Kras/Nras -> Araf/Braf/Raf1
- Araf/Braf/Raf1 -> Map2k1/Map2k2 (phosphorylation)
- Map2k1/Map2k2 -> Mapk3/Mapk1 (phosphorylation)
- Plcg1/Plcg2 -> D-myo-Inositol 1,4,5-trisphosphate; Diacylglycerol
- Diacylglycerol -> Prkca/Prkcb/Prkcg
- Prkca/Prkcb/Prkcg -> Elk1
- Pik3cb group -> Phosphatidylinositol-3,4,5-trisphosphate
- Phosphatidylinositol-3,4,5-trisphosphate -> Akt1/Akt2/Akt3
- Akt1/Akt2/Akt3 -> Mtor (indirect effect)
- Akt1/Akt2/Akt3 -| Bad
- Bad -| Bcl2l1
- Mtor -> Rps6kb1/Rps6kb2
- Calcium cation -> Prkca/Prkcb/Prkcg
- Rb1 -/- E2f1/E2f2/E2f3
- Igf2 -> Igf1r
- Igf1r -> Shc1 group; Pik3cb group
- Tert -> DNA
- Pten -/- Phosphatidylinositol-3,4,5-trisphosphate
- Tp53 -/- Cdkn1a; Gadd45b/Gadd45g/Gadd45a; Bax; Bak1; Ddb2; Polk
- 117709131 [CDKN2A] -/- the complex of Cdk4/Cdk6 + Ccnd1
- the complex of Cdk4/Cdk6 + Ccnd1 phosphorylates Rb1
- Rb1 -+- E2f1/E2f2/E2f3
- Tgfb1/Tgfb2/Tgfb3 -> the complex of Tgfbr1 + Tgfbr2
- the complex of Tgfbr1 + Tgfbr2 -/- Smad2/Smad3
- Smad2/Smad3 --- Smad4
- Wnt1 group (Wnt1, Wnt2b, Wnt2, Wnt3a, Wnt3, Wnt4, Wnt5a, Wnt5b, Wnt6, Wnt7a, Wnt7b, Wnt8a, Wnt8b, Wnt9b, Wnt9a, Wnt10a, Wnt10b, Wnt11, Wnt16) -> the complex of Lrp5/Lrp6 + Fzd7 group (Fzd7, Fzd1, Fzd2, Fzd3, Fzd4, Fzd5, Fzd8, Fzd6, Fzd9, Fzd10)
- Fzd7 group -> Dvl1/Dvl2/Dvl3
- Dvl1/Dvl2/Dvl3 --- Frat1/Frat2/117696584 [FRAT1]
- Dvl1/Dvl2/Dvl3 -| Gsk3b
- Superoxide -| Keap1
- Keap1 -| Nfe2l2
- Acrolein -| Keap1
- Hydroperoxyl radical -| Keap1
- 4-Hydroxynonenal -| Keap1
- the complex of Axin1/Axin2 + Apc2/Apc + Gsk3b -| the complex of Csnk1a1 + Ctnnb1 (phosphorylation)
- Hydrogen peroxide -| Keap1
- Nitric oxide -| Keap1
- Ctnnb1 -> Tcf7 group (Tcf7, Tcf7l1, Tcf7l2, Lef1)
- Tcf7 group => Myc group (Myc, 117695826 [MYC], 117695848 [MYC], 117696009 [MYC], 143437312 [MYC], 143437314 [MYC]); Ccnd1
- Hydroxyl radical -| Keap1
- Nfe2l2 => Hmox1; Nqo1; Gsto2 group (Gsto2, Gsto1, Gstm4, Mgst2, Gstm3, Mgst1, Mgst3, Gstt2b, 117706587 [GST], 117706588 [GST], 117706589 [GST], 117706590 [GST], 117706591 [GST], 117706592 [GST], 117712654 [GST], 117712712 [GST], 117712791 [GST], 117722371 [GST], 117722373 [GST], 117722423 [GST], 117722532 [GST], 117722661 [GST], 117724528 [GST], 117724531 [GST], 117724532 [GST], 117698262 [GSTP], 117698288 [GSTP], 117722448 [GSTP]); Txnrd1/Txnrd3/Txnrd2
- Hgf -> Met
- Met -> Grb2; Gab1
- Gab1 -> Pik3cb group
- Akt1/Akt2/Akt3 -| Bad (phosphorylation)
- the complex of Arid1a/Arid1b + Actb/Actg1 + Phf10/Dpf1/Dpf3 + Actl6a/Actl6b + Smarcd2/Smarcd1/Smarcd3 + Smarce1/117724711 [SMARCE1] --- the complex of Smarcb1 + Smarcc1/Smarcc2 + Smarca2/Smarca4
- the complex of Smarcb1 + Smarcc1/Smarcc2 + Smarca2/Smarca4 --- the complex of Arid2 + Pbrm1 + Smarce1/117724711 [SMARCE1] + Brd7 + Actb/Actg1 + Actl6a/Actl6b + Smarcd2/Smarcd1/Smarcd3 + Phf10/Dpf1/Dpf3

Genes
- Wnt2b (117707808): protein Wnt-2b [K00182]
- Wnt2 (117720625): protein Wnt-2 [K00182]
- Wnt3a (117711043): protein Wnt-3a [K00312]
- Wnt3 (117711124): proto-oncogene Wnt-3 [K00312]
- Nqo1 (117723471): NAD(P)H dehydrogenase [quinone] 1 [K00355; EC 1.6.5.2]
- Wnt4 (117708522): protein Wnt-4 [K00408]
- Wnt5a (117705984): protein Wnt-5a isoform X1 [K00444]
- Wnt5b (117714850): protein Wnt-5b isoform X1 [K00444]
- Wnt6 (117705525): protein Wnt-6 [K00445]
- Hmox1 (117723006): heme oxygenase 1 [K00510; EC 1.14.14.18]
- Wnt7a (117715606): protein Wnt-7a [K00572]
- Wnt7b (117718736): protein Wnt-7b isoform X1 [K00572]
- Wnt8a (117719527): LOW QUALITY PROTEIN: protein Wnt-8a [K00714]
- Wnt8b (117723524): protein Wnt-8b [K00714]
- Gsto2 (117704700): glutathione S-transferase omega-2 [K00799; EC 2.5.1.18]
- Gsto1 (117704706): glutathione S-transferase omega-1 [K00799; EC 2.5.1.18]
- 117706587: glutathione S-transferase Mu 1 [K00799; EC 2.5.1.18]
- 117706588: glutathione S-transferase Mu 2 [K00799; EC 2.5.1.18]
- 117706589: glutathione S-transferase Mu 7 isoform X2 [K00799; EC 2.5.1.18]
- 117706590: glutathione S-transferase Mu 2-like isoform X1 [K00799; EC 2.5.1.18]
- 117706591: glutathione S-transferase Mu 3 [K00799; EC 2.5.1.18]
- 117706592: glutathione S-transferase Mu 6 isoform X1 [K00799; EC 2.5.1.18]
- Gstm4 (117706595): glutathione S-transferase Mu 4 [K00799; EC 2.5.1.18]
- Mgst2 (117707482): microsomal glutathione S-transferase 2 [K00799; EC 2.5.1.18]
- Gstm3 (117707765): glutathione S-transferase Mu 3 [K00799; EC 2.5.1.18]
- 117712654: glutathione S-transferase alpha-4 [K00799; EC 2.5.1.18]
- 117712712: glutathione S-transferase alpha-2-like [K00799; EC 2.5.1.18]
- 117712791: glutathione S-transferase alpha-2 [K00799; EC 2.5.1.18]
- Mgst1 (117715441): microsomal glutathione S-transferase 1 [K00799; EC 2.5.1.18]
- Mgst3 (117716150): microsomal glutathione S-transferase 3 [K00799; EC 2.5.1.18]
- 117722371: glutathione S-transferase A3 [K00799; EC 2.5.1.18]
- 117722373: glutathione S-transferase-like isoform X3 [K00799; EC 2.5.1.18]
- 117722423: glutathione S-transferase-like isoform X1 [K00799; EC 2.5.1.18]
- 117722532: glutathione S-transferase alpha-3 [K00799; EC 2.5.1.18]
- 117722661: glutathione S-transferase A6 isoform X1 [K00799; EC 2.5.1.18]
- 117724528: glutathione S-transferase theta-3 [K00799; EC 2.5.1.18]
- 117724531: glutathione S-transferase theta-1 isoform X2 [K00799; EC 2.5.1.18]
- 117724532: glutathione S-transferase theta-4 [K00799; EC 2.5.1.18]
- Gstt2b (117724949): glutathione S-transferase theta-2B [K00799; EC 2.5.1.18]
- Pik3cb (117693421): phosphatidylinositol 4,5-bisphosphate 3-kinase catalytic subunit beta isoform [K00922; EC 2.7.1.153]
- Pik3ca (117706649): phosphatidylinositol 4,5-bisphosphate 3-kinase catalytic subunit alpha isoform [K00922; EC 2.7.1.153]
- Pik3cd (117708986): phosphatidylinositol 4,5-bisphosphate 3-kinase catalytic subunit delta isoform isoform X1 [K00922; EC 2.7.1.153]
- Wnt9b (117711739): protein Wnt-9b [K01064]
- Wnt9a (117711758): protein Wnt-9a [K01064]
- Pten (117697279): phosphatidylinositol 3,4,5-trisphosphate 3-phosphatase and dual-specificity protein phosphatase PTEN [K01110; EC 3.1.3.16, 3.1.3.48, 3.1.3.67]
- Plcg1 (117703352): 1-phosphatidylinositol 4,5-bisphosphate phosphodiesterase gamma-1 [K01116; EC 3.1.4.11]
- Wnt10a (117705409): protein Wnt-10a isoform X1 [K01357]
- Wnt10b (117719001): protein Wnt-10b [K01357]
- Wnt11 (117723911): protein Wnt-11 isoform X1 [K01384]
- Wnt16 (117720614): protein Wnt-16 [K01558]
- Apc2 (117696137): adenomatous polyposis coli protein 2 isoform X1 [K02085]
- Apc (117719879): adenomatous polyposis coli protein isoform X1 [K02085]
- Apc2 (143435845): adenomatosis polyposis coli protein [K02085]
- Cdk4 (117696408): cyclin-dependent kinase 4 isoform X1 [K02089; EC 2.7.11.22]
- Cdk4 (143436284): cyclin-dependent kinase 4 isoform X1 [K02089; EC 2.7.11.22]
- Cdk6 (117720333): cyclin-dependent kinase 6 [K02091; EC 2.7.11.22]
- Ctnnb1 (117693212): catenin beta-1 [K02105]
- Axin1 (117710223): axin-1 isoform X1 [K02157]
- Bad (117706557): bcl2-associated agonist of cell death isoform X1 [K02158]
- Bax (117722249): apoptosis regulator BAX isoform X1 [K02159]
- Fzd2 (117711178): frizzled-2 [K02235]
- Fzd3 (117706086): frizzled-3 [K02329]
- Dvl1 (117708963): segment polarity protein dishevelled homolog DVL-1 isoform X1 [K02353]
- Dvl2 (117711752): segment polarity protein dishevelled homolog DVL-2 [K02353]
- Dvl3 (117717957): segment polarity protein dishevelled homolog DVL-3 isoform X1 [K02353]
- Fzd4 (117722634): frizzled-4 [K02354]
- Fzd5 (117705098): frizzled-5 [K02375]
- Fzd8 (117714080): frizzled-8 [K02375]
- Fzd6 (117719203): frizzled-6 [K02376]
- Fzd7 (117706218): frizzled-7 [K02432]
- Fzd1 (117720668): frizzled-1 [K02432]
- Tcf7 (117710774): transcription factor 7 isoform X1 [K02620]
- Pik3r3 (117708961): phosphatidylinositol 3-kinase regulatory subunit gamma isoform X1 [K02649]
- Pik3r2 (117721973): phosphatidylinositol 3-kinase regulatory subunit beta isoform X1 [K02649]
- Pik3r1 (117723761): phosphatidylinositol 3-kinase regulatory subunit alpha isoform X2 [K02649]
- Prkca (117709948): protein kinase C alpha type isoform X1 [K02677; EC 2.7.11.13]
- Hras (117706664): GTPase HRas isoform X1 [K02833]
- Fzd9 (117698106): frizzled-9 [K02842]
- Fzd10 (117698132): frizzled-10 [K02842]
- Fzd10 (143437826): frizzled-10 [K02842]
- Fzd9 (143437893): frizzled-9 [K02842]
- Lrp5 (117710726): low-density lipoprotein receptor-related protein 5 [K03068]
- Lrp6 (117715360): low-density lipoprotein receptor-related protein 6 [K03068]
- 117696584: proto-oncogene FRAT1-like [K03069]
- Frat1 (117698570): proto-oncogene FRAT1 [K03069]
- Gsk3b (117718295): glycogen synthase kinase-3 beta isoform X1 [K03083; EC 2.7.11.26]
- Frat2 (117698585): GSK-3-binding protein FRAT2 [K03096]
- Sos2 (117716781): son of sevenless homolog 2 isoform X1 [K03099]
- Sos1 (117716983): son of sevenless homolog 1 isoform X1 [K03099]
- Wnt1 (117719132): proto-oncogene Wnt-1 [K03209]
- Polk (117700417): DNA polymerase kappa [K03511; EC 2.7.7.7]
- Polk (143440418): DNA polymerase kappa [K03511; EC 2.7.7.7]
- Egfr (117712744): epidermal growth factor receptor [K04361; EC 2.7.10.1]
- Grb2 (117711195): growth factor receptor-bound protein 2 [K04364]
- Braf (117721084): serine/threonine-protein kinase B-raf isoform X10 [K04365; EC 2.7.11.1]
- Raf1 (117715476): RAF proto-oncogene serine/threonine-protein kinase isoform X2 [K04366; EC 2.7.11.1]
- Map2k1 (117699009): dual specificity mitogen-activated protein kinase kinase 1 [K04368; EC 2.7.12.2]
- Map2k1 (143439404): dual specificity mitogen-activated protein kinase kinase 1 [K04368; EC 2.7.12.2]
- Map2k2 (117696143): dual specificity mitogen-activated protein kinase kinase 2 isoform X1 [K04369; EC 2.7.12.2]
- Map2k2 (143435803): dual specificity mitogen-activated protein kinase kinase 2 isoform X1 [K04369; EC 2.7.12.2]
- Mapk3 (117693439): mitogen-activated protein kinase 3 [K04371; EC 2.7.11.24]
- Mapk1 (117717711): mitogen-activated protein kinase 1 [K04371; EC 2.7.11.24]
- Elk1 (117694184): ETS domain-containing protein Elk-1 [K04375]
- 117695826: Myc proto-oncogene protein [K04377]
- 117695848: Myc proto-oncogene protein [K04377]
- 117696009: myc proto-oncogene protein-like [K04377]
- Myc (117719150): myc proto-oncogene protein [K04377]
- 143437312: myc proto-oncogene protein-like [K04377]
- 143437314: myc proto-oncogene protein-like [K04377]
- Axin2 (117710764): axin-2 [K04385]
- Tgfbr2 (117693333): TGF-beta receptor type-2 isoform X1 [K04388; EC 2.7.11.30]
- Gadd45b (117696104): growth arrest and DNA damage-inducible protein GADD45 beta [K04402]
- Gadd45g (117713452): growth arrest and DNA damage-inducible protein GADD45 gamma [K04402]
- Gadd45a (117715599): growth arrest and DNA damage-inducible protein GADD45 alpha [K04402]
- Gadd45b (143435812): growth arrest and DNA-damage-inducible protein [K04402]
- Tp53 (117710574): cellular tumor antigen p53 [K04451]
- Akt1 (117697536): RAC-alpha serine/threonine-protein kinase isoform X1 [K04456; EC 2.7.11.1]
- Akt2 (117706636): RAC-beta serine/threonine-protein kinase isoform X1 [K04456; EC 2.7.11.1]
- Akt3 (117721481): RAC-gamma serine/threonine-protein kinase isoform X1 [K04456; EC 2.7.11.1]
- Akt1 (143436721): RAC-alpha serine/threonine-protein kinase [K04456; EC 2.7.11.1]
- Tcf7l1 (117715247): transcription factor 7-like 1 isoform X1 [K04490]
- Tcf7l2 (117718257): transcription factor 7-like 2 isoform X1 [K04491]
- Lef1 (117706912): lymphoid enhancer-binding factor 1 isoform X1 [K04492]
- Smad2 (117719725): mothers against decapentaplegic homolog 2 isoform X1 [K04500]
- Smad4 (117719590): mothers against decapentaplegic homolog 4 [K04501]
- Ccnd1 (117711496): G1/S-specific cyclin-D1 isoform X1 [K04503]
- Bcl2l1 (117703673): bcl-2-like protein 1 [K04570]
- Tgfbr1 (117708549): TGF-beta receptor type-1 isoform X1 [K04674; EC 2.7.11.30]
- Rps6kb1 (117710017): ribosomal protein S6 kinase beta-1 isoform X1 [K04688; EC 2.7.11.1]
- Rps6kb2 (117714029): ribosomal protein S6 kinase beta-2 isoform X1 [K04688; EC 2.7.11.1]
- Igf1r (117715978): insulin-like growth factor 1 receptor [K05087; EC 2.7.10.1]
- Met (117720551): hepatocyte growth factor receptor [K05099; EC 2.7.10.1]
- Hgf (117720586): hepatocyte growth factor isoform X1 [K05460]
- Nfe2l2 (117703103): nuclear factor erythroid 2-related factor 2 isoform X1 [K05638]
- Actb (117697924): actin, cytoplasmic 1 [K05692]
- Actg1 (117710865): actin, cytoplasmic 2 [K05692]
- Actb (143438064): actin beta/gamma 1 [K05692]
- Plcg2 (117723064): 1-phosphatidylinositol 4,5-bisphosphate phosphodiesterase gamma-2 [K05859; EC 3.1.4.11]
- Shc1 (117706686): SHC-transforming protein 1 isoform X1 [K06279]
- Rb1 (117705264): retinoblastoma-associated protein [K06618]
- E2f3 (117713327): transcription factor E2F3 [K06620]
- 117709131: cyclin-dependent kinase inhibitor 2A-like [K06621]
- Cdkn1a (117724897): cyclin-dependent kinase inhibitor 1 [K06625]
- Mtor (117709409): serine/threonine-protein kinase mTOR [K07203; EC 2.7.11.1]
- Kras (117714902): GTPase KRas isoform X1 [K07827]
- Nras (117706966): GTPase NRas [K07828]
- Tgfa (117715660): protransforming growth factor alpha [K08774]
- Araf (117694504): serine/threonine-protein kinase A-Raf isoform X2 [K08845; EC 2.7.11.1]
- Csnk1a1 (117719836): casein kinase I isoform X1 [K08957; EC 2.7.11.1]
- E2f2 (117709432): transcription factor E2F2 isoform X1 [K09389]
- Gab1 (117723122): GRB2-associated-binding protein 1 [K09593]
- Ddb2 (117703801): DNA damage-binding protein 2 [K10140]
- Keap1 (117713629): kelch-like ECH-associated protein 1 [K10456]
- Tert (117723948): telomerase reverse transcriptase isoform X1 [K11126; EC 2.7.7.49]
- Actl6a (117706865): actin-like protein 6A [K11340]
- Smarca2 (117703941): SWI/SNF-related matrix-associated actin-dependent regulator of chromatin subfamily A member 2/4 [K11647; EC 5.6.2.-]
- Smarca4 (117714009): SWI/SNF-related matrix-associated actin-dependent regulator of chromatin subfamily A member 2/4 [K11647; EC 5.6.2.-]
- Smarcb1 (117724544): SWI/SNF-related matrix-associated actin-dependent regulator of chromatin subfamily B member 1 [K11648]
- Smarcc1 (117693217): SWI/SNF-related matrix-associated actin-dependent regulator of chromatin subfamily C [K11649]
- Smarcc2 (143436363): SWI/SNF-related matrix-associated actin-dependent regulator of chromatin subfamily C [K11649]
- Smarcd2 (117709901): SWI/SNF-related matrix-associated actin-dependent regulator of chromatin subfamily D [K11650]
- Smarcd1 (117719140): SWI/SNF-related matrix-associated actin-dependent regulator of chromatin subfamily D [K11650]
- Smarcd3 (117720351): SWI/SNF-related matrix-associated actin-dependent regulator of chromatin subfamily D [K11650]
- Smarce1 (117710644): SWI/SNF-related matrix-associated actin-dependent regulator of chromatin subfamily E member 1 isoform X1 [K11651]
- 117724711: LOW QUALITY PROTEIN: SWI/SNF-related matrix-associated actin-dependent regulator of chromatin subfamily E member 1-like [K11651]
- Actl6b (117697943): actin-like protein 6B [K11652]
- Arid1a (117708339): AT-rich interactive domain-containing protein 1A isoform X2 [K11653]
- Arid1b (143440087): AT-rich interactive domain-containing protein 1B isoform X1 [K11653]
- Brd7 (117723229): bromodomain-containing protein 7 [K11723]
- Pbrm1 (117704910): protein polybromo-1 [K11757]
- Arid2 (117718573): AT-rich interactive domain-containing protein 2 [K11765]
- Tgfb1 (117713589): transforming growth factor beta-1 proprotein [K13375]
- Tgfb2 (117716112): transforming growth factor beta-2 proprotein isoform X1 [K13376]
- Tgfb3 (117697375): transforming growth factor beta-3 proprotein [K13377]
- Tgfb3 (143436945): transforming growth factor beta-3 [K13377]
- Igf2 (117715108): insulin-like growth factor II isoform X1 [K13769]
- Bak1 (117724492): bcl-2 homologous antagonist/killer isoform X1 [K14021]
- Shc2 (117696653): SHC-transforming protein 2 [K17447]
- Shc2 (143435897): SHC-transforming protein 2 [K17447]
- Shc3 (117713721): SHC-transforming protein 3 [K17448]
- Shc4 (117704137): SHC-transforming protein 4 [K17449]
- E2f1 (117702649): transcription factor E2F1 [K17454]
- Prkcb (117717067): protein kinase C beta type isoform X1 [K19662; EC 2.7.11.13]
- Prkcg (117701003): protein kinase C gamma type isoform X1 [K19663; EC 2.7.11.13]
- Prkcg (143440904): protein kinase C gamma type [K19663; EC 2.7.11.13]
- Txnrd1 (117696194): thioredoxin reductase 1, cytoplasmic isoform X1 [K22182; EC 1.8.1.9]
- Txnrd3 (117715514): thioredoxin reductase 3 isoform X1 [K22182; EC 1.8.1.9]
- Txnrd2 (117717878): thioredoxin reductase 2, mitochondrial [K22182; EC 1.8.1.9]
- Txnrd1 (143436025): thioredoxin reductase 1, cytoplasmic isoform X1 [K22182; EC 1.8.1.9]
- Phf10 (117700145): BRG1-associated factor 45A [K22197]
- Dpf1 (117711826): zinc finger protein neuro-d4/cer-d4 [K22198]
- Dpf3 (143437006): zinc finger protein neuro-d4/cer-d4 [K22198]
- Smad3 (117699022): mothers against decapentaplegic homolog 3 isoform X1 [K23605]
- Smad3 (143439397): mothers against decapentaplegic homolog 3 [K23605]
- 117698262: glutathione S-transferase P 1 [K23790; EC 2.5.1.18]
- 117698288: glutathione S-transferase P 1 isoform X1 [K23790; EC 2.5.1.18]
- 117722448: glutathione S-transferase P 2-like isoform X1 [K23790; EC 2.5.1.18]
